Nicotinate phosphoribosyltransferase (Naprt, UniProt Q9VQX4)

Organism: Drosophila melanogaster
EC: 6.3.4.21

Function
Catalyzes the first step in the biosynthesis of NAD from nicotinic acid, the ATP-dependent synthesis of beta-nicotinate D-ribonucleotide from nicotinate and 5-phospho-D-ribose 1-phosphate. Helps prevent cellular oxidative stress via its role in NAD biosynthesis.

Reactions catalysed
nicotinate β-D-ribonucleotide + Pyrophosphate + Adenosine diphosphate + Phosphate <=> Nicotinic acid + Phosphoribosyl pyrophosphate + Adenosine triphosphate + Water + Hydrogen Ion